Organism: Thioclava atlantica. Proteins placed by automatic annotation (unreviewed entries).

Sub-pathway: chorismate from D-erythrose 4-phosphate and phosphoenolpyruvate
Step 2 of 7: 3-dehydroquinate synthase (EC 4.2.3.4). Genes: aroB (DW2_08122, A0A085TXD3)
  7-phospho-2-dehydro-3-deoxy-D-arabino-heptonate = 3-dehydroquinate + phosphate [RHEA:21968]
Step 3 of 7: 3-dehydroquinate dehydratase (EC 4.2.1.10). Genes: aroQ (DW2_14505, A0A085TU23)
  3-dehydroquinate = 3-dehydroshikimate + H2O [RHEA:21096]
Step 4 of 7: shikimate dehydrogenase (NADP(+)) (EC 1.1.1.25). Genes: aroE (DW2_09311, A0A085TWR5)
  shikimate + NADP(+) = 3-dehydroshikimate + NADPH + H(+) [RHEA:17737]
Step 5 of 7: shikimate kinase (EC 2.7.1.71). Genes: aroK (DW2_08127, A0A085TXD4)
  shikimate + ATP = 3-phosphoshikimate + ADP + H(+) [RHEA:13121]
Step 6 of 7: 3-phosphoshikimate 1-carboxyvinyltransferase (EC 2.5.1.19). Genes: aroA (DW2_12165, A0A085TV59)
  3-phosphoshikimate + phosphoenolpyruvate = 5-O-(1-carboxyvinyl)-3-phosphoshikimate + phosphate [RHEA:21256]
Step 7 of 7: chorismate synthase (EC 4.2.3.5). Genes: aroC (DW2_01480, A0A085U1E1)
  5-O-(1-carboxyvinyl)-3-phosphoshikimate = chorismate + phosphate [RHEA:21020]

Pathway: chorismate biosynthesis (metabolic intermediate biosynthesis) in Thioclava atlantica.
